# Fluorobenzoate degradation - Rhizobium grahamii
KEGG pathway rgr00364
Organism: Rhizobium grahamii (Prokaryotes > Bacteria > Alphaproteobacteria > Rhizobium)
Projected from a reference pathway through KEGG orthologs, so not all of it need apply to this organism.
Class: Metabolism > Xenobiotics biodegradation and metabolism

Reactions:
* 2-Bromomaleylacetate => 2-Maleylacetate. 2-Bromomaleylacetate + NADH + H+ <=> 2-Maleylacetate + NAD+ + Bromide (R07781, EC 1.3.1.32). Catalysed by maleylacetate reductase: FZ934_22065.
* Bromoxynil => 3,5-Dibromo-4-hydroxybenzamide. Bromoxynil + H2O <=> 3,5-Dibromo-4-hydroxybenzamide (R07780, EC 4.2.1.84). Catalysed by nitrile hydratase subunit alpha: nthA (FZ934_08960); nitrile hydratase subunit beta: nthB (FZ934_08955).
